A KEGG organism pathway
Organism: Besnoitia besnoiti (Eukaryotes > Protists > Alveolates > Apicomplexans)
The steps and any description are KEGG's general ones. This genome's genes are matched to them by orthology.
Only part of this genome's gene assignments is listed here.

## Reactions
* 4a-Hydroxytetrahydrobiopterin => Dihydrobiopterin. 4a-Hydroxytetrahydrobiopterin <=> Dihydrobiopterin + H2O (R04734, EC 4.2.1.96). Catalysed by 4a-hydroxytetrahydrobiopterin dehydratase: BESB_060530.

Name of this pathway: Folate biosynthesis - Besnoitia besnoiti
KEGG pathway bbes00790
Class: Metabolism > Metabolism of cofactors and vitamins
